Pathway: Ubiquinone and other terpenoid-quinone biosynthesis - Bradyrhizobium sediminis
KEGG pathway bsei00130
Organism: Bradyrhizobium sediminis (Prokaryotes > Bacteria > Alphaproteobacteria > Bradyrhizobium)
The steps and any description are KEGG's general ones. This genome's genes are matched to them by orthology.
Only part of this genome's gene assignments is listed here.
Class: Metabolism > Metabolism of cofactors and vitamins

[Reactions]
* 4-Hydroxybenzoate + all-trans-Polyprenyl diphosphate => 4-Hydroxy-3-polyprenylbenzoate. all-trans-Polyprenyl diphosphate + 4-Hydroxybenzoate <=> 4-Hydroxy-3-polyprenylbenzoate + Diphosphate (R05000, EC 2.5.1.39). Catalysed by 4-hydroxybenzoate polyprenyltransferase: ubiA (KMZ68_22095).
* 2-Methoxy-6-all-trans-polyprenyl-1,4-benzoquinol => 5-Methoxy-2-methyl-3-(all-trans-polyprenyl)benzene-1,4-diol. S-Adenosyl-L-methionine + 2-Methoxy-6-all-trans-polyprenyl-1,4-benzoquinol <=> S-Adenosyl-L-homocysteine + 5-Methoxy-2-methyl-3-(all-trans-polyprenyl)benzene-1,4-diol (R09737, EC 2.1.1.201). Catalysed by demethylmenaquinone methyltransferase / 2-methoxy-6-polyprenyl-1,4-benzoquinol methylase: ubiE (KMZ68_00320).
* Demethylmenaquinol => Menaquinol. Demethylmenaquinol + S-Adenosyl-L-methionine <=> Menaquinol + S-Adenosyl-L-homocysteine (R09736, EC 2.1.1.163). Catalysed by demethylmenaquinone methyltransferase / 2-methoxy-6-polyprenyl-1,4-benzoquinol methylase: ubiE.
* 2-Polyprenyl-6-hydroxyphenol => 2-Polyprenyl-6-methoxyphenol. 2-Polyprenyl-6-hydroxyphenol + S-Adenosyl-L-methionine <=> 2-Polyprenyl-6-methoxyphenol + S-Adenosyl-L-homocysteine (R08769, EC 2.1.1.222). Catalysed by 2-polyprenyl-6-hydroxyphenyl methylase / 3-demethylubiquinone-9 3-methyltransferase: ubiG (KMZ68_25220).
* 3-Demethylubiquinol => Ubiquinol. S-Adenosyl-L-methionine + 3-Demethylubiquinol <=> S-Adenosyl-L-homocysteine + Ubiquinol (R12657, EC 2.1.1.64). Catalysed by 2-polyprenyl-6-hydroxyphenyl methylase / 3-demethylubiquinone-9 3-methyltransferase: ubiG.
* Phylloquinone => Phylloquinol. Phylloquinone + NADH + H+ <=> Phylloquinol + NAD+ (R03816, EC 1.6.5.2). Catalysed by NAD(P)H dehydrogenase (quinone): wrbA (KMZ68_22290).
* Menaquinone => Menaquinol. Menaquinone + H+ + NADH <=> Menaquinol + NAD+ (R02964, EC 1.6.5.2). Catalysed by NAD(P)H dehydrogenase (quinone): wrbA.
* 3-(4-Hydroxyphenyl)pyruvate => Homogentisate. 3-(4-Hydroxyphenyl)pyruvate + Oxygen <=> Homogentisate + CO2 (R02521, EC 1.13.11.27). Catalysed by 4-hydroxyphenylpyruvate dioxygenase: hppD (KMZ68_02450).
* 2-Polyprenyl-6-methoxy-1,4-benzoquinone + S-Adenosyl-L-methionine <=> 2-Polyprenyl-3-methyl-6-methoxy-1,4-benzoquinone + S-Adenosyl-L-homocysteine (R08774). Catalysed by demethylmenaquinone methyltransferase / 2-methoxy-6-polyprenyl-1,4-benzoquinol methylase: ubiE.
